Lipoprotein biosynthesis (diacylglyceryl transfer) in Pelagibacterium luteolum

Class: Protein modification. Proteins placed by automatic annotation (unreviewed entries).

Member: phosphatidylglycerol--prolipoprotein diacylglyceryl transferase (EC 2.5.1.145). Genes: lgt (SAMN04487974_103226, A0A1G7UQV6)
  L-cysteinyl-[prolipoprotein] + a 1,2-diacyl-sn-glycero-3-phospho-(1'-sn-glycerol) = an S-1,2-diacyl-sn-glyceryl-L-cysteinyl-[prolipoprotein] + sn-glycerol 1-phosphate + H(+) [RHEA:56712]
